# Valine, leucine and isoleucine biosynthesis - Pseudonocardia alni
KEGG pathway palq00290
Organism: Pseudonocardia alni (Prokaryotes > Bacteria > Actinomycetota > Pseudonocardia)
Projected from a reference pathway through KEGG orthologs, so not all of it need apply to this organism.
Only part of this genome's gene assignments is listed here.
Class: Metabolism > Amino acid metabolism

## Valine/isoleucine biosynthesis, pyruvate => valine / 2-oxobutanoate => isoleucine (module M00019, complete in this genome)
1. Pyruvate => (S)-2-Acetolactate. (S)-2-Acetolactate + CO2 <=> 2 Pyruvate (R00226, EC 2.2.1.6). Catalysed by acetolactate synthase I/II/III large subunit: PaSha_17095; acetolactate synthase I/III small subunit: ilvN (PaSha_17100).
2. (S)-2-Acetolactate <=> 3-Hydroxy-3-methyl-2-oxobutanoic acid (R05071, EC 1.1.1.86). Catalysed by ketol-acid reductoisomerase: ilvC (PaSha_17105).
3. 3-Hydroxy-3-methyl-2-oxobutanoic acid <=> (R)-2,3-Dihydroxy-3-methylbutanoate. (R)-2,3-Dihydroxy-3-methylbutanoate + NADP+ <=> 3-Hydroxy-3-methyl-2-oxobutanoic acid + NADPH + H+ (R04440, EC 1.1.1.86). Catalysed by ketol-acid reductoisomerase: ilvC.
* Alternative to steps 2-3: (S)-2-Acetolactate => (R)-2,3-Dihydroxy-3-methylbutanoate. (R)-2,3-Dihydroxy-3-methylbutanoate + NADP+ <=> (S)-2-Acetolactate + NADPH + H+ (R04439, EC 1.1.1.86). Catalysed by ketol-acid reductoisomerase: ilvC.
4. (R)-2,3-Dihydroxy-3-methylbutanoate => 3-Methyl-2-oxobutanoic acid. (R)-2,3-Dihydroxy-3-methylbutanoate <=> 3-Methyl-2-oxobutanoic acid + H2O (R04441, EC 4.2.1.9). Catalysed by dihydroxy-acid dehydratase: ilvD (PaSha_17085), ilvD (PaSha_21855).
5. 3-Methyl-2-oxobutanoic acid => L-Valine. Reaction R01214.
6. New starting compound: 2-Oxobutanoate => (S)-2-Aceto-2-hydroxybutanoate. Pyruvate + 2-Oxobutanoate <=> (S)-2-Aceto-2-hydroxybutanoate + CO2 (R08648, EC 2.2.1.6). Catalysed by acetolactate synthase I/II/III large subunit: PaSha_17095; acetolactate synthase I/III small subunit: ilvN.
7. (S)-2-Aceto-2-hydroxybutanoate <=> (R)-3-Hydroxy-3-methyl-2-oxopentanoate (R05069, EC 1.1.1.86). Catalysed by ketol-acid reductoisomerase: ilvC.
8. (R)-3-Hydroxy-3-methyl-2-oxopentanoate <=> (R)-2,3-Dihydroxy-3-methylpentanoate. (R)-2,3-Dihydroxy-3-methylpentanoate + NADP+ <=> (R)-3-Hydroxy-3-methyl-2-oxopentanoate + NADPH + H+ (R05068, EC 1.1.1.86). Catalysed by ketol-acid reductoisomerase: ilvC.
9. (R)-2,3-Dihydroxy-3-methylpentanoate => (S)-3-Methyl-2-oxopentanoic acid. (R)-2,3-Dihydroxy-3-methylpentanoate <=> (S)-3-Methyl-2-oxopentanoic acid + H2O (R05070, EC 4.2.1.9). Catalysed by dihydroxy-acid dehydratase: ilvD.
10. (S)-3-Methyl-2-oxopentanoic acid => L-Isoleucine. Reaction R02199.

## Leucine biosynthesis, 2-oxoisovalerate => 2-oxoisocaproate (module M00432, complete in this genome)
1. 3-Methyl-2-oxobutanoic acid + Acetyl-CoA => alpha-Isopropylmalate. alpha-Isopropylmalate + CoA <=> Acetyl-CoA + 3-Methyl-2-oxobutanoic acid + H2O (R01213, EC 2.3.3.13). Catalysed by 2-isopropylmalate synthase: leuA (PaSha_09140).
2. alpha-Isopropylmalate <=> (2R,3S)-3-Isopropylmalate. alpha-Isopropylmalate <=> 2-Isopropylmaleate + H2O (R03968, EC 4.2.1.33). Catalysed by 3-isopropylmalate/(R)-2-methylmalate dehydratase large subunit: leuC (PaSha_17165); 3-isopropylmalate/(R)-2-methylmalate dehydratase small subunit: leuD (PaSha_17170). Then: (2R,3S)-3-Isopropylmalate <=> 2-Isopropylmaleate + H2O (R04001, EC 4.2.1.33). Catalysed by 3-isopropylmalate/(R)-2-methylmalate dehydratase large subunit: leuC; 3-isopropylmalate/(R)-2-methylmalate dehydratase small subunit: leuD.
3. (2R,3S)-3-Isopropylmalate => 4-Methyl-2-oxopentanoate. Reaction R04426 then R01652.

## Further reactions
* (R)-2-Methylmalate => 2-Methylmaleate. (R)-2-Methylmalate <=> 2-Methylmaleate + H2O (R03896, EC 4.2.1.35). Catalysed by 3-isopropylmalate/(R)-2-methylmalate dehydratase large subunit: leuC; 3-isopropylmalate/(R)-2-methylmalate dehydratase small subunit: leuD.
* 2-Methylmaleate => D-erythro-3-Methylmalate. 2-Methylmaleate + H2O <=> D-erythro-3-Methylmalate (R03898, EC 4.2.1.35). Catalysed by 3-isopropylmalate/(R)-2-methylmalate dehydratase large subunit: leuC; 3-isopropylmalate/(R)-2-methylmalate dehydratase small subunit: leuD.

## Modules complete in this genome
* Valine/isoleucine biosynthesis, pyruvate => valine / 2-oxobutanoate => isoleucine (M00019)
* Isoleucine biosynthesis, threonine => 2-oxobutanoate => isoleucine (M00570)
* Leucine biosynthesis, 2-oxoisovalerate => 2-oxoisocaproate (M00432)
